Target: Tyrobp
Organism: Rattus norvegicus (translated from human by orthology)
Identifier: Q6X9T7
Protein name: TYRO protein tyrosine kinase-binding protein

Regulation collected from pathway and interaction resources:
- A6J6S3 acts on Tyrobp [HINT, HPRD, HPRD-phos, Li2012, PhosphoPoint, PhosphoSite, iPTMnet, phosphoELM; PMID 10940905, 9830044, 9490415]
- A0A8I6AL36 activates Tyrobp [InnateDB, SIGNOR; PMID 16920917, 20959446]
- Lck activates Tyrobp [KEGG, NetworKIN, Reactome, Wang; PMID 17570479]
- Plxna1 acts on Tyrobp [Cellinker; PMID 16715077]
- Sema6d acts on Tyrobp [CellTalkDB, EMBRACE, Fantom5, Ramilowski2015, connectomeDB2020, iTALK, talklr; PMID 16715077]
- Zap70 acts on Tyrobp [HPRD, PhosphoPoint; PMID 9490415]
- Signalling regulators without a cited paper, each activates Tyrobp: Fyn [KEGG, Reactome, Wang]; Pdcd1lg2 [Wang]; Slk [KEGG]
- Spi1 induces transcription of Tyrobp [ARACNe-GTEx, ExTRI, PAZAR, RegNetwork, TRED, DoRothEA confidence A; PMID 17827340, 21421043]
- Phosphorylation at Tyr92 by A6J6S3 [HPRD, KEA, Li2012, PhosphoSite, phosphoELM; PMID 9490415]
- Phosphorylation at Tyr103 by A6J6S3 [HPRD, KEA, Li2012, PhosphoSite, phosphoELM; PMID 9490415]
- Phosphorylation at Tyr112 by A6J6S3 [HPRD; PMID 9490415]
- Binding partners, no direction known: A0A0G2JV27 [HPRD, SPIKE, Wang; PMID 10201920, 19254476]; A0A8I6A9R5 [HINT, HPRD, InnateDB, IntAct, NetPath; PMID 11602640, 28490631, 12080485, 15085135]; Klrc1 [HPRD, SPIKE, Wang; PMID 10201920, 19254476]; Klrc3 [HPRD, SPIKE, Wang; PMID 10201920, 19254476]; Tyrobp [HINT, InnateDB, NetPath; PMID 15845448, 20890284, 25981043, 15085135]